Organism: Trifolium pratense
Source: MapMan bin assignment (PLAZA 5.0)

Genes assigned to this bin (2):
- TPR.G15877
- TPR.G24344

MapMan bin: Protein biosynthesis > mRNA quality control > NMD Nonsense-Mediated Decay > effector protein (SMG7)
Identifier: 17.3.2.6
Parent bin: Protein biosynthesis > mRNA quality control > NMD Nonsense-Mediated Decay
